ecModel_batch_improved (Yeast-Species-GEMs, ec_Tetrapisispora_blattae_GEM): Glycerolipid metabolism (part 3 of 4)
Organism: Henningerozyma blattae
479 reactions and 27 genes.

- palmitoyl-CoA + diglyceride (1-18:0, 2-18:1) => CoA + triglyceride (1-18:0, 2-18:1, 3-16:0) in the endoplasmic reticulum membrane. diacylglycerol acyltransferase (1-18:0, 2-18:1, 3-16:0), ER membrane (EC 2.3.1.20, 2.3.1.22, 2.3.1.26), encoded by I2H6D1_TETBL or I2H0U8_TETBL.
- palmitoleoyl-CoA(4-) + diglyceride (1-18:0, 2-18:1) => CoA + triglyceride (1-18:0, 2-18:1, 3-16:1) in the endoplasmic reticulum membrane. diacylglycerol acyltransferase (1-18:0, 2-18:1, 3-16:1), ER membrane (EC 2.3.1.20, 2.3.1.22, 2.3.1.26), encoded by I2H6D1_TETBL or I2H0U8_TETBL.
- triglyceride (1-18:0, 2-18:1, 3-16:1) + 1-acylglycerophosphoethanolamine (16:0) => diglyceride (1-18:0, 2-18:1) + phosphatidylethanolamine (1-16:0, 2-16:1) in the endoplasmic reticulum membrane. PE (1-16:0, 2-16:1) diacylglycerol (1-18:0, 2-18:1) acyltransferase, ER membrane (reversible) (EC 2.3.1.158), encoded by I2GV90_TETBL.
- stearoyl-CoA + diglyceride (1-18:0, 2-18:1) => CoA + triglyceride (1-18:0, 2-18:1, 3-18:0) in the endoplasmic reticulum membrane. diacylglycerol acyltransferase (1-18:0, 2-18:1, 3-18:0), ER membrane (EC 2.3.1.20, 2.3.1.22, 2.3.1.26), encoded by I2H6D1_TETBL or I2H0U8_TETBL.
- oleoyl-CoA + diglyceride (1-18:0, 2-18:1) => CoA + triglyceride (1-18:0, 2-18:1, 3-18:1) in the endoplasmic reticulum membrane. diacylglycerol acyltransferase (1-18:0, 2-18:1, 3-18:1), ER membrane (EC 2.3.1.20, 2.3.1.22, 2.3.1.26), encoded by I2H6D1_TETBL or I2H0U8_TETBL.
- triglyceride (1-18:0, 2-18:1, 3-18:1) + 1-acylglycerophosphoethanolamine (16:0) => diglyceride (1-18:0, 2-18:1) + phosphatidylethanolamine (1-16:0, 2-18:1) in the endoplasmic reticulum membrane. PE (1-16:0, 2-18:1) diacylglycerol (1-18:0, 2-18:1) acyltransferase, ER membrane (reversible) (EC 2.3.1.158), encoded by I2GV90_TETBL.
- diglyceride (1-18:0, 2-18:1) + phosphatidylethanolamine (1-16:0, 2-16:1) => triglyceride (1-18:0, 2-18:1, 3-16:1) + 1-acylglycerophosphoethanolamine (16:0) in the endoplasmic reticulum membrane. PE (1-16:0, 2-16:1) diacylglycerol (1-18:0, 2-18:1) acyltransferase, ER membrane (EC 2.3.1.158), encoded by I2GV90_TETBL.
- triglyceride (1-18:0, 2-18:1, 3-16:1) + 1-acylglycerophosphoethanolamine (16:1) => diglyceride (1-18:0, 2-18:1) + phosphatidylethanolamine (1-16:1, 2-16:1) in the endoplasmic reticulum membrane. PE (1-16:1, 2-16:1) diacylglycerol (1-18:0, 2-18:1) acyltransferase, ER membrane (reversible) (EC 2.3.1.158), encoded by I2GV90_TETBL.
- diglyceride (1-18:0, 2-18:1) + phosphatidylethanolamine (1-16:1, 2-16:1) => triglyceride (1-18:0, 2-18:1, 3-16:1) + 1-acylglycerophosphoethanolamine (16:1) in the endoplasmic reticulum membrane. PE (1-16:1, 2-16:1) diacylglycerol (1-18:0, 2-18:1) acyltransferase, ER membrane (EC 2.3.1.158), encoded by I2GV90_TETBL.
- triglyceride (1-18:0, 2-18:1, 3-16:1) + 1-acylglycerophosphoethanolamine (18:0) => diglyceride (1-18:0, 2-18:1) + phosphatidylethanolamine (1-18:0, 2-16:1) in the endoplasmic reticulum membrane. PE (1-18:0, 2-16:1) diacylglycerol (1-18:0, 2-18:1) acyltransferase, ER membrane (reversible) (EC 2.3.1.158), encoded by I2GV90_TETBL.
- diglyceride (1-18:0, 2-18:1) + phosphatidylethanolamine (1-18:0, 2-16:1) => triglyceride (1-18:0, 2-18:1, 3-16:1) + 1-acylglycerophosphoethanolamine (18:0) in the endoplasmic reticulum membrane. PE (1-18:0, 2-16:1) diacylglycerol (1-18:0, 2-18:1) acyltransferase, ER membrane (EC 2.3.1.158), encoded by I2GV90_TETBL.
- triglyceride (1-18:0, 2-18:1, 3-16:1) + 1-acylglycerophosphoethanolamine (18:1) => diglyceride (1-18:0, 2-18:1) + phosphatidylethanolamine (1-18:1, 2-16:1) in the endoplasmic reticulum membrane. PE (1-18:1, 2-16:1) diacylglycerol (1-18:0, 2-18:1) acyltransferase, ER membrane (reversible) (EC 2.3.1.158), encoded by I2GV90_TETBL.
- diglyceride (1-18:0, 2-18:1) + phosphatidylethanolamine (1-18:1, 2-16:1) => triglyceride (1-18:0, 2-18:1, 3-16:1) + 1-acylglycerophosphoethanolamine (18:1) in the endoplasmic reticulum membrane. PE (1-18:1, 2-16:1) diacylglycerol (1-18:0, 2-18:1) acyltransferase, ER membrane (EC 2.3.1.158), encoded by I2GV90_TETBL.
- triglyceride (1-18:0, 2-18:1, 3-16:1) + 1-acylglycerophosphocholine (16:0) => diglyceride (1-18:0, 2-18:1) + phosphatidylcholine (1-16:0, 2-16:1) in the endoplasmic reticulum membrane. PC (1-16:0, 2-16:1) diacylglycerol (1-18:0, 2-18:1) acyltransferase, ER membrane (reversible) (EC 2.3.1.158), encoded by I2GV90_TETBL.
- diglyceride (1-18:0, 2-18:1) + phosphatidylethanolamine (1-16:0, 2-18:1) => triglyceride (1-18:0, 2-18:1, 3-18:1) + 1-acylglycerophosphoethanolamine (16:0) in the endoplasmic reticulum membrane. PE (1-16:0, 2-18:1) diacylglycerol (1-18:0, 2-18:1) acyltransferase, ER membrane (EC 2.3.1.158), encoded by I2GV90_TETBL.
- triglyceride (1-18:0, 2-18:1, 3-18:1) + 1-acylglycerophosphoethanolamine (16:1) => diglyceride (1-18:0, 2-18:1) + phosphatidylethanolamine (1-16:1, 2-18:1) in the endoplasmic reticulum membrane. PE (1-16:1, 2-18:1) diacylglycerol (1-18:0, 2-18:1) acyltransferase, ER membrane (reversible) (EC 2.3.1.158), encoded by I2GV90_TETBL.
- diglyceride (1-18:0, 2-18:1) + phosphatidylethanolamine (1-16:1, 2-18:1) => triglyceride (1-18:0, 2-18:1, 3-18:1) + 1-acylglycerophosphoethanolamine (16:1) in the endoplasmic reticulum membrane. PE (1-16:1, 2-18:1) diacylglycerol (1-18:0, 2-18:1) acyltransferase, ER membrane (EC 2.3.1.158), encoded by I2GV90_TETBL.
- triglyceride (1-18:0, 2-18:1, 3-18:1) + 1-acylglycerophosphoethanolamine (18:0) => diglyceride (1-18:0, 2-18:1) + phosphatidylethanolamine (1-18:0, 2-18:1) in the endoplasmic reticulum membrane. PE (1-18:0, 2-18:1) diacylglycerol (1-18:0, 2-18:1) acyltransferase, ER membrane (reversible) (EC 2.3.1.158), encoded by I2GV90_TETBL.
- diglyceride (1-18:0, 2-18:1) + phosphatidylethanolamine (1-18:0, 2-18:1) => triglyceride (1-18:0, 2-18:1, 3-18:1) + 1-acylglycerophosphoethanolamine (18:0) in the endoplasmic reticulum membrane. PE (1-18:0, 2-18:1) diacylglycerol (1-18:0, 2-18:1) acyltransferase, ER membrane (EC 2.3.1.158), encoded by I2GV90_TETBL.
- triglyceride (1-18:0, 2-18:1, 3-18:1) + 1-acylglycerophosphoethanolamine (18:1) => diglyceride (1-18:0, 2-18:1) + phosphatidylethanolamine (1-18:1, 2-18:1) in the endoplasmic reticulum membrane. PE (1-18:1, 2-18:1) diacylglycerol (1-18:0, 2-18:1) acyltransferase, ER membrane (reversible) (EC 2.3.1.158), encoded by I2GV90_TETBL.
- diglyceride (1-18:0, 2-18:1) + phosphatidylethanolamine (1-18:1, 2-18:1) => triglyceride (1-18:0, 2-18:1, 3-18:1) + 1-acylglycerophosphoethanolamine (18:1) in the endoplasmic reticulum membrane. PE (1-18:1, 2-18:1) diacylglycerol (1-18:0, 2-18:1) acyltransferase, ER membrane (EC 2.3.1.158), encoded by I2GV90_TETBL.
- triglyceride (1-18:0, 2-18:1, 3-18:1) + 1-acylglycerophosphocholine (16:0) => diglyceride (1-18:0, 2-18:1) + phosphatidylcholine (1-16:0, 2-18:1) in the endoplasmic reticulum membrane. PC (1-16:0, 2-18:1) diacylglycerol (1-18:0, 2-18:1) acyltransferase, ER membrane (reversible) (EC 2.3.1.158), encoded by I2GV90_TETBL.
- diglyceride (1-18:0, 2-18:1) + phosphatidylcholine (1-16:0, 2-16:1) => triglyceride (1-18:0, 2-18:1, 3-16:1) + 1-acylglycerophosphocholine (16:0) in the endoplasmic reticulum membrane. PC (1-16:0, 2-16:1) diacylglycerol (1-18:0, 2-18:1) acyltransferase, ER membrane (EC 2.3.1.158), encoded by I2GV90_TETBL.
- triglyceride (1-18:0, 2-18:1, 3-16:1) + 1-acylglycerophosphocholine (18:0) => diglyceride (1-18:0, 2-18:1) + phosphatidylcholine (1-18:0, 2-16:1) in the endoplasmic reticulum membrane. PC (1-18:0, 2-16:1) diacylglycerol (1-18:0, 2-18:1) acyltransferase, ER membrane (reversible) (EC 2.3.1.158), encoded by I2GV90_TETBL.
- diglyceride (1-18:0, 2-18:1) + phosphatidylcholine (1-16:1, 2-16:1) => triglyceride (1-18:0, 2-18:1, 3-16:1) + 1-acylglycerophosphocholine (16:1) in the endoplasmic reticulum membrane. PC (1-16:1, 2-16:1) diacylglycerol (1-18:0, 2-18:1) acyltransferase, ER membrane (EC 2.3.1.158), encoded by I2GV90_TETBL.
- triglyceride (1-18:0, 2-18:1, 3-16:1) + 1-acylglycerophosphocholine (18:1) => diglyceride (1-18:0, 2-18:1) + phosphatidylcholine (1-18:1, 2-16:1) in the endoplasmic reticulum membrane. PC (1-18:1, 2-16:1) diacylglycerol (1-18:0, 2-18:1) acyltransferase, ER membrane (reversible) (EC 2.3.1.158), encoded by I2GV90_TETBL.
- diglyceride (1-18:0, 2-18:1) + phosphatidylcholine (1-18:0, 2-16:1) => triglyceride (1-18:0, 2-18:1, 3-16:1) + 1-acylglycerophosphocholine (18:0) in the endoplasmic reticulum membrane. PC (1-18:0, 2-16:1) diacylglycerol (1-18:0, 2-18:1) acyltransferase, ER membrane (EC 2.3.1.158), encoded by I2GV90_TETBL.
- triglyceride (1-18:0, 2-18:1, 3-18:1) + 1-acylglycerophosphocholine (18:0) => diglyceride (1-18:0, 2-18:1) + phosphatidylcholine (1-18:0, 2-18:1) in the endoplasmic reticulum membrane. PC (1-18:0, 2-18:1) diacylglycerol (1-18:0, 2-18:1) acyltransferase, ER membrane (reversible) (EC 2.3.1.158), encoded by I2GV90_TETBL.
- diglyceride (1-18:0, 2-18:1) + phosphatidylcholine (1-18:1, 2-16:1) => triglyceride (1-18:0, 2-18:1, 3-16:1) + 1-acylglycerophosphocholine (18:1) in the endoplasmic reticulum membrane. PC (1-18:1, 2-16:1) diacylglycerol (1-18:0, 2-18:1) acyltransferase, ER membrane (EC 2.3.1.158), encoded by I2GV90_TETBL.
- triglyceride (1-18:0, 2-18:1, 3-18:1) + 1-acylglycerophosphocholine (18:1) => diglyceride (1-18:0, 2-18:1) + phosphatidylcholine (1-18:1, 2-18:1) in the endoplasmic reticulum membrane. PC (1-18:1, 2-18:1) diacylglycerol (1-18:0, 2-18:1) acyltransferase, ER membrane (reversible) (EC 2.3.1.158), encoded by I2GV90_TETBL.
- diglyceride (1-18:0, 2-18:1) + phosphatidylcholine (1-16:0, 2-18:1) => triglyceride (1-18:0, 2-18:1, 3-18:1) + 1-acylglycerophosphocholine (16:0) in the endoplasmic reticulum membrane. PC (1-16:0, 2-18:1) diacylglycerol (1-18:0, 2-18:1) acyltransferase, ER membrane (EC 2.3.1.158), encoded by I2GV90_TETBL.
- triglyceride (1-18:0, 2-18:1, 3-18:1) + 1-acylglycerophosphocholine (16:1) => diglyceride (1-18:0, 2-18:1) + phosphatidylcholine (1-16:1, 2-18:1) in the endoplasmic reticulum membrane. PC (1-16:1, 2-18:1) diacylglycerol (1-18:0, 2-18:1) acyltransferase, ER membrane (reversible) (EC 2.3.1.158), encoded by I2GV90_TETBL.
- diglyceride (1-18:0, 2-18:1) + phosphatidylcholine (1-16:1, 2-18:1) => triglyceride (1-18:0, 2-18:1, 3-18:1) + 1-acylglycerophosphocholine (16:1) in the endoplasmic reticulum membrane. PC (1-16:1, 2-18:1) diacylglycerol (1-18:0, 2-18:1) acyltransferase, ER membrane (EC 2.3.1.158), encoded by I2GV90_TETBL.
- triglyceride (1-18:1, 2-18:1, 3-16:1) + 1-acylglycerophosphocholine (16:1) => diglyceride (1-18:1, 2-18:1) + phosphatidylcholine (1-16:1, 2-16:1) in the endoplasmic reticulum membrane. PC (1-16:1, 2-16:1) diacylglycerol (1-18:1, 2-18:1) acyltransferase, ER membrane (reversible) (EC 2.3.1.158), encoded by I2GV90_TETBL.
- palmitoyl-CoA + diglyceride (1-18:1, 2-18:1) => CoA + triglyceride (1-18:1, 2-18:1, 3-16:0) in the endoplasmic reticulum membrane. diacylglycerol acyltransferase (1-18:1, 2-18:1, 3-16:0), ER membrane (EC 2.3.1.20, 2.3.1.22, 2.3.1.26), encoded by I2H6D1_TETBL or I2H0U8_TETBL.
- palmitoleoyl-CoA(4-) + diglyceride (1-18:1, 2-18:1) => CoA + triglyceride (1-18:1, 2-18:1, 3-16:1) in the endoplasmic reticulum membrane. diacylglycerol acyltransferase (1-18:1, 2-18:1, 3-16:1), ER membrane (EC 2.3.1.20, 2.3.1.22, 2.3.1.26), encoded by I2H6D1_TETBL or I2H0U8_TETBL.
- triglyceride (1-18:1, 2-18:1, 3-16:1) + 1-acylglycerophosphoethanolamine (16:0) => diglyceride (1-18:1, 2-18:1) + phosphatidylethanolamine (1-16:0, 2-16:1) in the endoplasmic reticulum membrane. PE (1-16:0, 2-16:1) diacylglycerol (1-18:1, 2-18:1) acyltransferase, ER membrane (reversible) (EC 2.3.1.158), encoded by I2GV90_TETBL.
- stearoyl-CoA + diglyceride (1-18:1, 2-18:1) => CoA + triglyceride (1-18:1, 2-18:1, 3-18:0) in the endoplasmic reticulum membrane. diacylglycerol acyltransferase (1-18:1, 2-18:1, 3-18:0), ER membrane (EC 2.3.1.20, 2.3.1.22, 2.3.1.26), encoded by I2H6D1_TETBL or I2H0U8_TETBL.
- oleoyl-CoA + diglyceride (1-18:1, 2-18:1) => CoA + triglyceride (1-18:1, 2-18:1, 3-18:1) in the endoplasmic reticulum membrane. diacylglycerol acyltransferase (1-18:1, 2-18:1, 3-18:1), ER membrane (EC 2.3.1.20, 2.3.1.22, 2.3.1.26), encoded by I2H6D1_TETBL or I2H0U8_TETBL.
- triglyceride (1-18:1, 2-18:1, 3-18:1) + 1-acylglycerophosphoethanolamine (16:0) => diglyceride (1-18:1, 2-18:1) + phosphatidylethanolamine (1-16:0, 2-18:1) in the endoplasmic reticulum membrane. PE (1-16:0, 2-18:1) diacylglycerol (1-18:1, 2-18:1) acyltransferase, ER membrane (reversible) (EC 2.3.1.158), encoded by I2GV90_TETBL.
- diglyceride (1-18:1, 2-18:1) + phosphatidylethanolamine (1-16:0, 2-16:1) => triglyceride (1-18:1, 2-18:1, 3-16:1) + 1-acylglycerophosphoethanolamine (16:0) in the endoplasmic reticulum membrane. PE (1-16:0, 2-16:1) diacylglycerol (1-18:1, 2-18:1) acyltransferase, ER membrane (EC 2.3.1.158), encoded by I2GV90_TETBL.
- triglyceride (1-18:1, 2-18:1, 3-16:1) + 1-acylglycerophosphoethanolamine (16:1) => diglyceride (1-18:1, 2-18:1) + phosphatidylethanolamine (1-16:1, 2-16:1) in the endoplasmic reticulum membrane. PE (1-16:1, 2-16:1) diacylglycerol (1-18:1, 2-18:1) acyltransferase, ER membrane (reversible) (EC 2.3.1.158), encoded by I2GV90_TETBL.
- diglyceride (1-18:1, 2-18:1) + phosphatidylethanolamine (1-16:1, 2-16:1) => triglyceride (1-18:1, 2-18:1, 3-16:1) + 1-acylglycerophosphoethanolamine (16:1) in the endoplasmic reticulum membrane. PE (1-16:1, 2-16:1) diacylglycerol (1-18:1, 2-18:1) acyltransferase, ER membrane (EC 2.3.1.158), encoded by I2GV90_TETBL.
- triglyceride (1-18:1, 2-18:1, 3-16:1) + 1-acylglycerophosphoethanolamine (18:0) => diglyceride (1-18:1, 2-18:1) + phosphatidylethanolamine (1-18:0, 2-16:1) in the endoplasmic reticulum membrane. PE (1-18:0, 2-16:1) diacylglycerol (1-18:1, 2-18:1) acyltransferase, ER membrane (reversible) (EC 2.3.1.158), encoded by I2GV90_TETBL.
- diglyceride (1-18:1, 2-18:1) + phosphatidylethanolamine (1-18:0, 2-16:1) => triglyceride (1-18:1, 2-18:1, 3-16:1) + 1-acylglycerophosphoethanolamine (18:0) in the endoplasmic reticulum membrane. PE (1-18:0, 2-16:1) diacylglycerol (1-18:1, 2-18:1) acyltransferase, ER membrane (EC 2.3.1.158), encoded by I2GV90_TETBL.
- triglyceride (1-18:1, 2-18:1, 3-16:1) + 1-acylglycerophosphoethanolamine (18:1) => diglyceride (1-18:1, 2-18:1) + phosphatidylethanolamine (1-18:1, 2-16:1) in the endoplasmic reticulum membrane. PE (1-18:1, 2-16:1) diacylglycerol (1-18:1, 2-18:1) acyltransferase, ER membrane (reversible) (EC 2.3.1.158), encoded by I2GV90_TETBL.
- diglyceride (1-18:1, 2-18:1) + phosphatidylethanolamine (1-18:1, 2-16:1) => triglyceride (1-18:1, 2-18:1, 3-16:1) + 1-acylglycerophosphoethanolamine (18:1) in the endoplasmic reticulum membrane. PE (1-18:1, 2-16:1) diacylglycerol (1-18:1, 2-18:1) acyltransferase, ER membrane (EC 2.3.1.158), encoded by I2GV90_TETBL.
- triglyceride (1-18:1, 2-18:1, 3-16:1) + 1-acylglycerophosphocholine (16:0) => diglyceride (1-18:1, 2-18:1) + phosphatidylcholine (1-16:0, 2-16:1) in the endoplasmic reticulum membrane. PC (1-16:0, 2-16:1) diacylglycerol (1-18:1, 2-18:1) acyltransferase, ER membrane (reversible) (EC 2.3.1.158), encoded by I2GV90_TETBL.
- diglyceride (1-18:1, 2-18:1) + phosphatidylethanolamine (1-16:0, 2-18:1) => triglyceride (1-18:1, 2-18:1, 3-18:1) + 1-acylglycerophosphoethanolamine (16:0) in the endoplasmic reticulum membrane. PE (1-16:0, 2-18:1) diacylglycerol (1-18:1, 2-18:1) acyltransferase, ER membrane (EC 2.3.1.158), encoded by I2GV90_TETBL.
- triglyceride (1-18:1, 2-18:1, 3-18:1) + 1-acylglycerophosphoethanolamine (16:1) => diglyceride (1-18:1, 2-18:1) + phosphatidylethanolamine (1-16:1, 2-18:1) in the endoplasmic reticulum membrane. PE (1-16:1, 2-18:1) diacylglycerol (1-18:1, 2-18:1) acyltransferase, ER membrane (reversible) (EC 2.3.1.158), encoded by I2GV90_TETBL.
- diglyceride (1-18:1, 2-18:1) + phosphatidylethanolamine (1-16:1, 2-18:1) => triglyceride (1-18:1, 2-18:1, 3-18:1) + 1-acylglycerophosphoethanolamine (16:1) in the endoplasmic reticulum membrane. PE (1-16:1, 2-18:1) diacylglycerol (1-18:1, 2-18:1) acyltransferase, ER membrane (EC 2.3.1.158), encoded by I2GV90_TETBL.
- triglyceride (1-18:1, 2-18:1, 3-18:1) + 1-acylglycerophosphoethanolamine (18:0) => diglyceride (1-18:1, 2-18:1) + phosphatidylethanolamine (1-18:0, 2-18:1) in the endoplasmic reticulum membrane. PE (1-18:0, 2-18:1) diacylglycerol (1-18:1, 2-18:1) acyltransferase, ER membrane (reversible) (EC 2.3.1.158), encoded by I2GV90_TETBL.
- diglyceride (1-18:1, 2-18:1) + phosphatidylethanolamine (1-18:0, 2-18:1) => triglyceride (1-18:1, 2-18:1, 3-18:1) + 1-acylglycerophosphoethanolamine (18:0) in the endoplasmic reticulum membrane. PE (1-18:0, 2-18:1) diacylglycerol (1-18:1, 2-18:1) acyltransferase, ER membrane (EC 2.3.1.158), encoded by I2GV90_TETBL.
- triglyceride (1-18:1, 2-18:1, 3-18:1) + 1-acylglycerophosphoethanolamine (18:1) => diglyceride (1-18:1, 2-18:1) + phosphatidylethanolamine (1-18:1, 2-18:1) in the endoplasmic reticulum membrane. PE (1-18:1, 2-18:1) diacylglycerol (1-18:1, 2-18:1) acyltransferase, ER membrane (reversible) (EC 2.3.1.158), encoded by I2GV90_TETBL.
- diglyceride (1-18:1, 2-18:1) + phosphatidylethanolamine (1-18:1, 2-18:1) => triglyceride (1-18:1, 2-18:1, 3-18:1) + 1-acylglycerophosphoethanolamine (18:1) in the endoplasmic reticulum membrane. PE (1-18:1, 2-18:1) diacylglycerol (1-18:1, 2-18:1) acyltransferase, ER membrane (EC 2.3.1.158), encoded by I2GV90_TETBL.
- triglyceride (1-18:1, 2-18:1, 3-18:1) + 1-acylglycerophosphocholine (16:0) => diglyceride (1-18:1, 2-18:1) + phosphatidylcholine (1-16:0, 2-18:1) in the endoplasmic reticulum membrane. PC (1-16:0, 2-18:1) diacylglycerol (1-18:1, 2-18:1) acyltransferase, ER membrane (reversible) (EC 2.3.1.158), encoded by I2GV90_TETBL.
- diglyceride (1-18:1, 2-18:1) + phosphatidylcholine (1-16:0, 2-16:1) => triglyceride (1-18:1, 2-18:1, 3-16:1) + 1-acylglycerophosphocholine (16:0) in the endoplasmic reticulum membrane. PC (1-16:0, 2-16:1) diacylglycerol (1-18:1, 2-18:1) acyltransferase, ER membrane (EC 2.3.1.158), encoded by I2GV90_TETBL.
- triglyceride (1-18:1, 2-18:1, 3-16:1) + 1-acylglycerophosphocholine (18:0) => diglyceride (1-18:1, 2-18:1) + phosphatidylcholine (1-18:0, 2-16:1) in the endoplasmic reticulum membrane. PC (1-18:0, 2-16:1) diacylglycerol (1-18:1, 2-18:1) acyltransferase, ER membrane (reversible) (EC 2.3.1.158), encoded by I2GV90_TETBL.
- diglyceride (1-18:1, 2-18:1) + phosphatidylcholine (1-16:1, 2-16:1) => triglyceride (1-18:1, 2-18:1, 3-16:1) + 1-acylglycerophosphocholine (16:1) in the endoplasmic reticulum membrane. PC (1-16:1, 2-16:1) diacylglycerol (1-18:1, 2-18:1) acyltransferase, ER membrane (EC 2.3.1.158), encoded by I2GV90_TETBL.
- triglyceride (1-18:1, 2-18:1, 3-16:1) + 1-acylglycerophosphocholine (18:1) => diglyceride (1-18:1, 2-18:1) + phosphatidylcholine (1-18:1, 2-16:1) in the endoplasmic reticulum membrane. PC (1-18:1, 2-16:1) diacylglycerol (1-18:1, 2-18:1) acyltransferase, ER membrane (reversible) (EC 2.3.1.158), encoded by I2GV90_TETBL.
- diglyceride (1-18:1, 2-18:1) + phosphatidylcholine (1-18:0, 2-16:1) => triglyceride (1-18:1, 2-18:1, 3-16:1) + 1-acylglycerophosphocholine (18:0) in the endoplasmic reticulum membrane. PC (1-18:0, 2-16:1) diacylglycerol (1-18:1, 2-18:1) acyltransferase, ER membrane (EC 2.3.1.158), encoded by I2GV90_TETBL.
- triglyceride (1-18:1, 2-18:1, 3-18:1) + 1-acylglycerophosphocholine (18:0) => diglyceride (1-18:1, 2-18:1) + phosphatidylcholine (1-18:0, 2-18:1) in the endoplasmic reticulum membrane. PC (1-18:0, 2-18:1) diacylglycerol (1-18:1, 2-18:1) acyltransferase, ER membrane (reversible) (EC 2.3.1.158), encoded by I2GV90_TETBL.
- diglyceride (1-18:1, 2-18:1) + phosphatidylcholine (1-18:1, 2-16:1) => triglyceride (1-18:1, 2-18:1, 3-16:1) + 1-acylglycerophosphocholine (18:1) in the endoplasmic reticulum membrane. PC (1-18:1, 2-16:1) diacylglycerol (1-18:1, 2-18:1) acyltransferase, ER membrane (EC 2.3.1.158), encoded by I2GV90_TETBL.
- triglyceride (1-18:1, 2-18:1, 3-18:1) + 1-acylglycerophosphocholine (18:1) => diglyceride (1-18:1, 2-18:1) + phosphatidylcholine (1-18:1, 2-18:1) in the endoplasmic reticulum membrane. PC (1-18:1, 2-18:1) diacylglycerol (1-18:1, 2-18:1) acyltransferase, ER membrane (reversible) (EC 2.3.1.158), encoded by I2GV90_TETBL.
- diglyceride (1-18:1, 2-18:1) + phosphatidylcholine (1-16:0, 2-18:1) => triglyceride (1-18:1, 2-18:1, 3-18:1) + 1-acylglycerophosphocholine (16:0) in the endoplasmic reticulum membrane. PC (1-16:0, 2-18:1) diacylglycerol (1-18:1, 2-18:1) acyltransferase, ER membrane (EC 2.3.1.158), encoded by I2GV90_TETBL.
- triglyceride (1-18:1, 2-18:1, 3-18:1) + 1-acylglycerophosphocholine (16:1) => diglyceride (1-18:1, 2-18:1) + phosphatidylcholine (1-16:1, 2-18:1) in the endoplasmic reticulum membrane. PC (1-16:1, 2-18:1) diacylglycerol (1-18:1, 2-18:1) acyltransferase, ER membrane (reversible) (EC 2.3.1.158), encoded by I2GV90_TETBL.
- diglyceride (1-18:1, 2-18:1) + phosphatidylcholine (1-16:1, 2-18:1) => triglyceride (1-18:1, 2-18:1, 3-18:1) + 1-acylglycerophosphocholine (16:1) in the endoplasmic reticulum membrane. PC (1-16:1, 2-18:1) diacylglycerol (1-18:1, 2-18:1) acyltransferase, ER membrane (EC 2.3.1.158), encoded by I2GV90_TETBL.
- diglyceride (1-18:1, 2-18:1) + phosphatidylcholine (1-18:0, 2-18:1) => triglyceride (1-18:1, 2-18:1, 3-18:1) + 1-acylglycerophosphocholine (18:0) in the endoplasmic reticulum membrane. PC (1-18:0, 2-18:1) diacylglycerol (1-18:1, 2-18:1) acyltransferase, ER membrane (EC 2.3.1.158), encoded by I2GV90_TETBL.
- diglyceride (1-18:1, 2-18:1) + phosphatidylcholine (1-18:1, 2-18:1) => triglyceride (1-18:1, 2-18:1, 3-18:1) + 1-acylglycerophosphocholine (18:1) in the endoplasmic reticulum membrane. PC (1-18:1, 2-18:1) diacylglycerol (1-18:1, 2-18:1) acyltransferase, ER membrane (EC 2.3.1.158), encoded by I2GV90_TETBL.
- diglyceride (1-16:0, 2-16:1) + phosphatidylcholine (1-18:1, 2-18:1) => triglyceride (1-16:0, 2-16:1, 3-18:1) + 1-acylglycerophosphocholine (18:1) in the endoplasmic reticulum membrane. PC (1-18:1, 2-18:1) diacylglycerol (1-16:0, 2-16:1) acyltransferase, ER membrane (EC 2.3.1.158), encoded by I2GV90_TETBL.
- diglyceride (1-16:1, 2-16:1) + phosphatidylcholine (1-18:1, 2-18:1) => triglyceride (1-16:1, 2-16:1, 3-18:1) + 1-acylglycerophosphocholine (18:1) in the endoplasmic reticulum membrane. PC (1-18:1, 2-18:1) diacylglycerol (1-16:1, 2-16:1) acyltransferase, ER membrane (EC 2.3.1.158), encoded by I2GV90_TETBL.
- diglyceride (1-18:0, 2-16:1) + phosphatidylcholine (1-18:1, 2-18:1) => triglyceride (1-18:0, 2-16:1, 3-18:1) + 1-acylglycerophosphocholine (18:1) in the endoplasmic reticulum membrane. PC (1-18:1, 2-18:1) diacylglycerol (1-18:0, 2-16:1) acyltransferase, ER membrane (EC 2.3.1.158), encoded by I2GV90_TETBL.
- diglyceride (1-18:1, 2-16:1) + phosphatidylcholine (1-18:1, 2-18:1) => triglyceride (1-18:1, 2-16:1, 3-18:1) + 1-acylglycerophosphocholine (18:1) in the endoplasmic reticulum membrane. PC (1-18:1, 2-18:1) diacylglycerol (1-18:1, 2-16:1) acyltransferase, ER membrane (EC 2.3.1.158), encoded by I2GV90_TETBL.
- diglyceride (1-16:0, 2-18:1) + phosphatidylcholine (1-18:1, 2-18:1) => triglyceride (1-16:0, 2-18:1, 3-18:1) + 1-acylglycerophosphocholine (18:1) in the endoplasmic reticulum membrane. PC (1-18:1, 2-18:1) diacylglycerol (1-16:0, 2-18:1) acyltransferase, ER membrane (EC 2.3.1.158), encoded by I2GV90_TETBL.
- diglyceride (1-16:1, 2-18:1) + phosphatidylcholine (1-18:1, 2-18:1) => triglyceride (1-16:1, 2-18:1, 3-18:1) + 1-acylglycerophosphocholine (18:1) in the endoplasmic reticulum membrane. PC (1-18:1, 2-18:1) diacylglycerol (1-16:1, 2-18:1) acyltransferase, ER membrane (EC 2.3.1.158), encoded by I2GV90_TETBL.
- diglyceride (1-18:0, 2-18:1) + phosphatidylcholine (1-18:1, 2-18:1) => triglyceride (1-18:0, 2-18:1, 3-18:1) + 1-acylglycerophosphocholine (18:1) in the endoplasmic reticulum membrane. PC (1-18:1, 2-18:1) diacylglycerol (1-18:0, 2-18:1) acyltransferase, ER membrane (EC 2.3.1.158), encoded by I2GV90_TETBL.
- diglyceride (1-16:1, 2-16:1) + phosphatidylcholine (1-18:0, 2-18:1) => triglyceride (1-16:1, 2-16:1, 3-18:1) + 1-acylglycerophosphocholine (18:0) in the endoplasmic reticulum membrane. PC (1-18:0, 2-18:1) diacylglycerol (1-16:1, 2-16:1) acyltransferase, ER membrane (EC 2.3.1.158), encoded by I2GV90_TETBL.
- diglyceride (1-18:0, 2-16:1) + phosphatidylcholine (1-18:0, 2-18:1) => triglyceride (1-18:0, 2-16:1, 3-18:1) + 1-acylglycerophosphocholine (18:0) in the endoplasmic reticulum membrane. PC (1-18:0, 2-18:1) diacylglycerol (1-18:0, 2-16:1) acyltransferase, ER membrane (EC 2.3.1.158), encoded by I2GV90_TETBL.
- diglyceride (1-18:1, 2-16:1) + phosphatidylcholine (1-18:0, 2-18:1) => triglyceride (1-18:1, 2-16:1, 3-18:1) + 1-acylglycerophosphocholine (18:0) in the endoplasmic reticulum membrane. PC (1-18:0, 2-18:1) diacylglycerol (1-18:1, 2-16:1) acyltransferase, ER membrane (EC 2.3.1.158), encoded by I2GV90_TETBL.
- diglyceride (1-16:0, 2-18:1) + phosphatidylcholine (1-18:0, 2-18:1) => triglyceride (1-16:0, 2-18:1, 3-18:1) + 1-acylglycerophosphocholine (18:0) in the endoplasmic reticulum membrane. PC (1-18:0, 2-18:1) diacylglycerol (1-16:0, 2-18:1) acyltransferase, ER membrane (EC 2.3.1.158), encoded by I2GV90_TETBL.
- diglyceride (1-16:1, 2-18:1) + phosphatidylcholine (1-18:0, 2-18:1) => triglyceride (1-16:1, 2-18:1, 3-18:1) + 1-acylglycerophosphocholine (18:0) in the endoplasmic reticulum membrane. PC (1-18:0, 2-18:1) diacylglycerol (1-16:1, 2-18:1) acyltransferase, ER membrane (EC 2.3.1.158), encoded by I2GV90_TETBL.
- diglyceride (1-18:0, 2-18:1) + phosphatidylcholine (1-18:0, 2-18:1) => triglyceride (1-18:0, 2-18:1, 3-18:1) + 1-acylglycerophosphocholine (18:0) in the endoplasmic reticulum membrane. PC (1-18:0, 2-18:1) diacylglycerol (1-18:0, 2-18:1) acyltransferase, ER membrane (EC 2.3.1.158), encoded by I2GV90_TETBL.
- oleoyl-CoA + 1-acyl-sn-glycerol 3-phosphate (16:0) => pmet_r_2333 in the endoplasmic reticulum membrane. 1-acyl-sn-glycerol-3-phosphate acyltransferase (1-16:0, 2-18:1), ER membrane (arm), encoded by I2GWV3_TETBL or I2GX99_TETBL.
- pmet_r_2333 [endoplasmic reticulum membrane] + 0.0037037 prot_I2GWV3 [cytoplasm] => CoA [endoplasmic reticulum membrane] + phosphatidate (1-16:0, 2-18:1) [endoplasmic reticulum membrane]. 1-acyl-sn-glycerol-3-phosphate acyltransferase (1-16:0, 2-18:1), ER membrane (No1), encoded by I2GWV3_TETBL.
- H2O + phosphatidate (1-16:0, 2-18:1) => phosphate + diglyceride (1-16:0, 2-18:1) in the endoplasmic reticulum membrane. PA phosphatase (1-16:0, 2-18:1), ER membrane (EC 3.1.3.4), encoded by I2GZJ2_TETBL.
- pmet_r_2333 [endoplasmic reticulum membrane] + 0.0037037 prot_I2GX99 [cytoplasm] => CoA [endoplasmic reticulum membrane] + phosphatidate (1-16:0, 2-18:1) [endoplasmic reticulum membrane]. 1-acyl-sn-glycerol-3-phosphate acyltransferase (1-16:0, 2-18:1), ER membrane (No2), encoded by I2GX99_TETBL.
- palmitoleoyl-CoA(4-) + glycerol 3-phosphate => CoA + 1-acyl-sn-glycerol 3-phosphate (16:1) in the endoplasmic reticulum membrane. glycerol-3-phosphate acyltransferase (16:1), ER membrane (EC 2.3.1.15, 2.3.1.42), encoded by I2H1G5_TETBL or I2H9N7_TETBL.
- palmitoleoyl-CoA(4-) + 1-acyl-sn-glycerol 3-phosphate (16:1) => CoA + phosphatidate (1-16:1, 2-16:1) in the endoplasmic reticulum membrane. 1-acyl-sn-glycerol-3-phosphate acyltransferase (1-16:1, 2-16:1), ER membrane (EC 2.3.1.23, 2.3.1.51), encoded by I2GX99_TETBL.
- H2O + phosphatidate (1-16:1, 2-16:1) => phosphate + diglyceride (1-16:1, 2-16:1) in the endoplasmic reticulum membrane. PA phosphatase (1-16:1, 2-16:1), ER membrane (EC 3.1.3.4), encoded by I2GZJ2_TETBL.
- oleoyl-CoA + 1-acyl-sn-glycerol 3-phosphate (16:1) => pmet_r_2335 in the endoplasmic reticulum membrane. 1-acyl-sn-glycerol-3-phosphate acyltransferase (1-16:1, 2-18:1), ER membrane (arm), encoded by I2GWV3_TETBL or I2GX99_TETBL.
- 0.0037037 prot_I2GWV3 [cytoplasm] + pmet_r_2335 [endoplasmic reticulum membrane] => CoA [endoplasmic reticulum membrane] + phosphatidate (1-16:1, 2-18:1) [endoplasmic reticulum membrane]. 1-acyl-sn-glycerol-3-phosphate acyltransferase (1-16:1, 2-18:1), ER membrane (No1), encoded by I2GWV3_TETBL.
- H2O + phosphatidate (1-16:1, 2-18:1) => phosphate + diglyceride (1-16:1, 2-18:1) in the endoplasmic reticulum membrane. PA phosphatase (1-16:1, 2-18:1), ER membrane (EC 3.1.3.4), encoded by I2GZJ2_TETBL.
- 0.0037037 prot_I2GX99 [cytoplasm] + pmet_r_2335 [endoplasmic reticulum membrane] => CoA [endoplasmic reticulum membrane] + phosphatidate (1-16:1, 2-18:1) [endoplasmic reticulum membrane]. 1-acyl-sn-glycerol-3-phosphate acyltransferase (1-16:1, 2-18:1), ER membrane (No2), encoded by I2GX99_TETBL.
- stearoyl-CoA + glycerol 3-phosphate => CoA + 1-acyl-sn-glycerol 3-phosphate (18:0) in the endoplasmic reticulum membrane. glycerol-3-phosphate acyltransferase (18:0), ER membrane (EC 2.3.1.15, 2.3.1.42), encoded by I2H1G5_TETBL or I2H9N7_TETBL.
- palmitoleoyl-CoA(4-) + 1-acyl-sn-glycerol 3-phosphate (18:0) => CoA + phosphatidate (1-18:0, 2-16:1) in the endoplasmic reticulum membrane. 1-acyl-sn-glycerol-3-phosphate acyltransferase (1-18:0, 2-16:1), ER membrane (EC 2.3.1.23, 2.3.1.51), encoded by I2GX99_TETBL.
- H2O + phosphatidate (1-18:0, 2-16:1) => phosphate + diglyceride (1-18:0, 2-16:1) in the endoplasmic reticulum membrane. PA phosphatase (1-18:0, 2-16:1), ER membrane (EC 3.1.3.4), encoded by I2GZJ2_TETBL.
- oleoyl-CoA + 1-acyl-sn-glycerol 3-phosphate (18:0) => pmet_r_2337 in the endoplasmic reticulum membrane. 1-acyl-sn-glycerol-3-phosphate acyltransferase (1-18:0, 2-18:1), ER membrane (arm), encoded by I2GWV3_TETBL or I2GX99_TETBL.
- 0.0037037 prot_I2GWV3 [cytoplasm] + pmet_r_2337 [endoplasmic reticulum membrane] => CoA [endoplasmic reticulum membrane] + phosphatidate (1-18:0, 2-18:1) [endoplasmic reticulum membrane]. 1-acyl-sn-glycerol-3-phosphate acyltransferase (1-18:0, 2-18:1), ER membrane (No1), encoded by I2GWV3_TETBL.
- H2O + phosphatidate (1-18:0, 2-18:1) => phosphate + diglyceride (1-18:0, 2-18:1) in the endoplasmic reticulum membrane. PA phosphatase (1-18:0, 2-18:1), ER membrane (EC 3.1.3.4), encoded by I2GZJ2_TETBL.
- 0.0037037 prot_I2GX99 [cytoplasm] + pmet_r_2337 [endoplasmic reticulum membrane] => CoA [endoplasmic reticulum membrane] + phosphatidate (1-18:0, 2-18:1) [endoplasmic reticulum membrane]. 1-acyl-sn-glycerol-3-phosphate acyltransferase (1-18:0, 2-18:1), ER membrane (No2), encoded by I2GX99_TETBL.
- oleoyl-CoA + glycerol 3-phosphate => CoA + 1-acyl-sn-glycerol 3-phosphate (18:1) in the endoplasmic reticulum membrane. glycerol-3-phosphate acyltransferase (18:1), ER membrane (EC 2.3.1.15, 2.3.1.42), encoded by I2H1G5_TETBL or I2H9N7_TETBL.
- palmitoleoyl-CoA(4-) + 1-acyl-sn-glycerol 3-phosphate (18:1) => CoA + phosphatidate (1-18:1, 2-16:1) in the endoplasmic reticulum membrane. 1-acyl-sn-glycerol-3-phosphate acyltransferase (1-18:1, 2-16:1), ER membrane (EC 2.3.1.23, 2.3.1.51), encoded by I2GX99_TETBL.
- H2O + phosphatidate (1-18:1, 2-16:1) => phosphate + diglyceride (1-18:1, 2-16:1) in the endoplasmic reticulum membrane. PA phosphatase (1-18:1, 2-16:1), ER membrane (EC 3.1.3.4), encoded by I2GZJ2_TETBL.
- oleoyl-CoA + 1-acyl-sn-glycerol 3-phosphate (18:1) => pmet_r_2339 in the endoplasmic reticulum membrane. 1-acyl-sn-glycerol-3-phosphate acyltransferase (1-18:1, 2-18:1), ER membrane (arm), encoded by I2GWV3_TETBL or I2GX99_TETBL.
- 0.0037037 prot_I2GWV3 [cytoplasm] + pmet_r_2339 [endoplasmic reticulum membrane] => CoA [endoplasmic reticulum membrane] + phosphatidate (1-18:1, 2-18:1) [endoplasmic reticulum membrane]. 1-acyl-sn-glycerol-3-phosphate acyltransferase (1-18:1, 2-18:1), ER membrane (No1), encoded by I2GWV3_TETBL.
- H2O + phosphatidate (1-18:1, 2-18:1) => phosphate + diglyceride (1-18:1, 2-18:1) in the endoplasmic reticulum membrane. PA phosphatase (1-18:1, 2-18:1), ER membrane (EC 3.1.3.4), encoded by I2GZJ2_TETBL.
- 0.0037037 prot_I2GX99 [cytoplasm] + pmet_r_2339 [endoplasmic reticulum membrane] => CoA [endoplasmic reticulum membrane] + phosphatidate (1-18:1, 2-18:1) [endoplasmic reticulum membrane]. 1-acyl-sn-glycerol-3-phosphate acyltransferase (1-18:1, 2-18:1), ER membrane (No2), encoded by I2GX99_TETBL.
- palmitoyl-CoA + dihydroxyacetone phosphate => CoA + acylglycerone phosphate (16:0) in the endoplasmic reticulum membrane. dihydroxyacetone phosphate acyltransferase (16:0), ER membrane (EC 2.3.1.15, 2.3.1.42), encoded by I2H1G5_TETBL or I2H9N7_TETBL.
- palmitoleoyl-CoA(4-) + dihydroxyacetone phosphate => CoA + acylglycerone phosphate (16:1) in the endoplasmic reticulum membrane. dihydroxyacetone phosphate acyltransferase (16:1), ER membrane (EC 2.3.1.15, 2.3.1.42), encoded by I2H1G5_TETBL or I2H9N7_TETBL.
- stearoyl-CoA + dihydroxyacetone phosphate => CoA + acylglycerone phosphate (18:0) in the endoplasmic reticulum membrane. dihydroxyacetone phosphate acyltransferase (18:0), ER membrane (EC 2.3.1.15, 2.3.1.42), encoded by I2H1G5_TETBL or I2H9N7_TETBL.
- oleoyl-CoA + dihydroxyacetone phosphate => CoA + acylglycerone phosphate (18:1) in the endoplasmic reticulum membrane. dihydroxyacetone phosphate acyltransferase (18:1), ER membrane (EC 2.3.1.15, 2.3.1.42), encoded by I2H1G5_TETBL or I2H9N7_TETBL.
- glycerol 3-phosphate + palmitoyl-CoA => CoA + 1-acyl-sn-glycerol 3-phosphate (16:0) in the lipid particle. glycerol-3-phosphate acyltransferase (16:0), lipid particle (EC 2.3.1.15, 2.3.1.42), encoded by I2H1G5_TETBL or I2H9N7_TETBL.
- oleoyl-CoA + 1-acyl-sn-glycerol 3-phosphate (16:0) => pmet_r_2340 in the lipid particle. 1-acyl-sn-glycerol-3-phosphate acyltransferase (1-16:0, 2-18:1), lipid particle (arm), encoded by I2GWV3_TETBL or I2H8W8_TETBL or I2GX52_TETBL.
- 0.0037037 prot_I2GWV3 [cytoplasm] + pmet_r_2340 [lipid particle] => CoA [lipid particle] + phosphatidate (1-16:0, 2-18:1) [lipid particle]. 1-acyl-sn-glycerol-3-phosphate acyltransferase (1-16:0, 2-18:1), lipid particle (No1), encoded by I2GWV3_TETBL.
- pmet_r_2340 [lipid particle] + 0.0037037 prot_I2H8W8 [cytoplasm] => CoA [lipid particle] + phosphatidate (1-16:0, 2-18:1) [lipid particle]. 1-acyl-sn-glycerol-3-phosphate acyltransferase (1-16:0, 2-18:1), lipid particle (No2), encoded by I2H8W8_TETBL.